N(7)-methylguanine-tRNA biosynthesis in Streptomyces alkaliphilus

Class: tRNA modification. Proteins placed by automatic annotation (unreviewed entries).

Member: tRNA (guanine(46)-N(7))-methyltransferase (EC 2.1.1.33). Genes: trmB (FNQ90_22895, A0A7W3THF6)
  guanosine(46) in tRNA + S-adenosyl-L-methionine = N(7)-methylguanosine(46) in tRNA + S-adenosyl-L-homocysteine [RHEA:42708]
